Purine nucleoside salvage in Meiothermus granaticius NBRC 107808

Class: Purine metabolism. Proteins placed by automatic annotation (unreviewed entries).

Other members. Genes: punA (Mgrana_00790, A0A399FC90)
